# Viral life cycle - HIV-1 - Corynebacterium imitans
KEGG pathway cii03250
Organism: Corynebacterium imitans (Prokaryotes > Bacteria > Actinomycetota > Corynebacterium)
The steps and any description are KEGG's general ones. This genome's genes are matched to them by orthology.
Only part of this genome's gene assignments is listed here.
Class: Genetic Information Processing > Information processing in viruses

## Genes
CIMIT_00155: peptidylprolyl isomerase [K03767; EC 5.2.1.8]
